# Nucleotide metabolism > purines > catabolism > allantoate amidohydrolase (AAH)

Organism: Oropetium thomaeum
Source: MapMan bin assignment (PLAZA 5.0)

Genes assigned to this bin (1):
- Ot_Chr2_g15657

Identifier: 6.1.5.8
Parent bin: Nucleotide metabolism > purines > catabolism
